A KEGG organism pathway
Organism: Virgibacillus phasianinus (Prokaryotes > Bacteria > Bacilli > Virgibacillus)
Derived from the reference map by orthology, which does not show that the pathway is active here.

Genes:
CFK37_05365: preprotein translocase subunit SecY [K03076]
CFK37_05540: preprotein translocase subunit SecE [K03073]
CFK37_11720: preprotein translocase subunit SecG [K03075]
CFK37_13500: protein translocase subunit SecDF [K12257]
yajC (CFK37_13480): preprotein translocase subunit YajC [K03210]
CFK37_06155: OxaA precursor [K03217]
CFK37_17455: OxaA precursor [K03217]
CFK37_11505: preprotein translocase subunit SecA [K03070; EC 7.4.2.8]
CFK37_15805: signal recognition particle protein [K03106; EC 3.6.5.4]
ffs (CFK37_06005): signal recognition particle sRNA large type [K01983]
CFK37_15815: signal recognition particle-docking protein FtsY [K03110]
arsA (CFK37_19230): arsenical pump-driving ATPase [K01551; EC 7.3.2.7, 7.3.-.-]
arsA (CFK37_03910): arsenical pump-driving ATPase [K01551; EC 7.3.2.7, 7.3.-.-]
tatA (CFK37_15095): twin-arginine translocase TatA/TatE family subunit [K03116]
CFK37_15100: twin-arginine translocase TatA/TatE family subunit [K03116]
CFK37_17020: twin-arginine translocase TatA/TatE family subunit [K03116]
CFK37_17405: twin-arginine translocase TatA/TatE family subunit [K03116]
tatC (CFK37_15105): twin-arginine translocase subunit TatC [K03118]
lepB (CFK37_16575): signal peptidase I [K03100; EC 3.4.21.89]
lepB (CFK37_00760): signal peptidase I [K03100; EC 3.4.21.89]
lepB (CFK37_15770): signal peptidase I [K03100; EC 3.4.21.89]
CFK37_16085: signal peptidase II [K03101; EC 3.4.23.36]
CFK37_18040: signal peptidase I [K13280; EC 3.4.21.89]
CFK37_07670: signal peptidase I [K13280; EC 3.4.21.89]
CFK37_15885: signal peptidase I [K13280; EC 3.4.21.89]

This pathway is Protein export - Virgibacillus phasianinus.
KEGG pathway vil03060
Class: Genetic Information Processing > Folding, sorting and degradation

The protein export is the active transport of proteins from the cytoplasm to the exterior of the cell, or to the periplasmic compartment in Gram-negative bacteria. The sec dependent pathway is the general protein export system that transports newly synthesized proteins into or across the cell membrane. The translocation channel is formed from a conserved trimeric membrane protein complex, called the Sec61/SecY complex. The twin-arginine translocation (Tat) pathway is another protein transport system that transports folded proteins in bacteria, archaea, and chloroplasts. Many Tat systems comprise three functionally different membrane proteins, TatA, TatB, and TatC, but TatA and TatE seem to have overlapping functions, with TatA having by far the more important role.
